Organism: Nitratireductor basaltis. Proteins placed by automatic annotation (unreviewed entries).

Member: enoyl-[acyl-carrier-protein] reductase (NADH) (EC 1.3.1.9). Genes: EL18_01812 (A0A084UCT6), EL18_02363 (A0A084UEC9)
  a 2,3-saturated acyl-[ACP] + NAD(+) = a (2E)-enoyl-[ACP] + NADH + H(+) [RHEA:10240]
Member: beta-ketoacyl-[acyl-carrier-protein] synthase III (EC 2.3.1.180). Genes: fabH (EL18_01480, A0A084UBV9)
  malonyl-[ACP] + acetyl-CoA + H(+) = 3-oxobutanoyl-[ACP] + CO2 + CoA [RHEA:12080]
Member: 3-hydroxyacyl-[acyl-carrier-protein] dehydratase (EC 4.2.1.59); trans-2-decenoyl-[acyl-carrier-protein] isomerase (EC 5.3.3.14). Genes: fabA (EL18_02365, A0A084UED1)
  a (3R)-hydroxyacyl-[ACP] = a (2E)-enoyl-[ACP] + H2O [RHEA:13097]
  (3R)-hydroxydecanoyl-[ACP] = (2E)-decenoyl-[ACP] + H2O [RHEA:41860]
  (2E)-decenoyl-[ACP] = (3Z)-decenoyl-[ACP] [RHEA:23568]
Member: 3-oxoacyl-[acyl-carrier-protein] reductase (EC 1.1.1.100). Genes: EL18_01580 (A0A084UC57)
  a (3R)-hydroxyacyl-[ACP] + NADP(+) = a 3-oxoacyl-[ACP] + NADPH + H(+) [RHEA:17397]
Member: beta-ketoacyl-[acyl-carrier-protein] synthase I (EC 2.3.1.41); beta-ketoacyl-[acyl-carrier-protein] synthase II (EC 2.3.1.179). Genes: EL18_01578 (A0A084UC55)
  a fatty acyl-[ACP] + malonyl-[ACP] + H(+) = a 3-oxoacyl-[ACP] + holo-[ACP] + CO2 [RHEA:22836]
  (9Z)-hexadecenoyl-[ACP] + malonyl-[ACP] + H(+) = 3-oxo-(11Z)-octadecenoyl-[ACP] + holo-[ACP] + CO2 [RHEA:55040]
Other members. Genes: EL18_02594 (A0A084U5V8), EL18_01066 (A0A084UAQ2), acpP (EL18_01579, A0A084UC56)

Pathway: fatty acid biosynthesis (lipid metabolism) in Nitratireductor basaltis.
